A KEGG organism pathway
Organism: Pseudomonas soli (Prokaryotes > Bacteria > other Gammaproteobacteria > Pseudomonas)
Projected from a reference pathway through KEGG orthologs, so not all of it need apply to this organism.
Only part of this genome's gene assignments is listed here.

[Reaction sequence 1 (genes listed for only part of it)]
1. L-Leucine <=> 4-Methyl-2-oxopentanoate. L-Leucine + 2-Oxoglutarate <=> 4-Methyl-2-oxopentanoate + L-Glutamate (R01090, EC 2.6.1.42). Catalysed by branched-chain amino acid aminotransferase: O165_008060.
2. 4-Methyl-2-oxopentanoate + Enzyme N6-(lipoyl)lysine => [Dihydrolipoyllysine-residue (2-methylpropanoyl)transferase] S-(3-methylbutanoyl)dihydrolipoyllysine. Reaction R07601 then R07602.
3. [Dihydrolipoyllysine-residue (2-methylpropanoyl)transferase] S-(3-methylbutanoyl)dihydrolipoyllysine => 3-Methylbutanoyl-CoA + Enzyme N6-(dihydrolipoyl)lysine. Reaction R04097.
4. Enzyme N6-(dihydrolipoyl)lysine => Enzyme N6-(lipoyl)lysine. Enzyme N6-(dihydrolipoyl)lysine + NAD+ <=> Enzyme N6-(lipoyl)lysine + NADH + H+ (R07618, EC 1.8.1.4). Catalysed by dihydrolipoyl dehydrogenase: O165_014715, O165_015640, O165_022995.
5. From the product of step 3: 3-Methylbutanoyl-CoA => 3-Methylcrotonyl-CoA. Reaction R04095.
6. 3-Methylcrotonyl-CoA => 3-Methylglutaconyl-CoA. Reaction R04138.
7. 3-Methylglutaconyl-CoA <=> (S)-3-Hydroxy-3-methylglutaryl-CoA. (S)-3-Hydroxy-3-methylglutaryl-CoA <=> 3-Methylglutaconyl-CoA + H2O (R02085, EC 4.2.1.18). Catalysed by methylglutaconyl-CoA hydratase: O165_003885.
8. (S)-3-Hydroxy-3-methylglutaryl-CoA => Acetoacetate. (S)-3-Hydroxy-3-methylglutaryl-CoA <=> Acetyl-CoA + Acetoacetate (R01360, EC 4.1.3.4). Catalysed by hydroxymethylglutaryl-CoA lyase: O165_011280.

[Further reactions]
L-Leucine <=> 4-Methyl-2-oxopentanoate. L-Leucine + H2O + NAD+ <=> 4-Methyl-2-oxopentanoate + Ammonia + NADH + H+ (R01088, EC 1.4.1.9). Catalysed by leucine dehydrogenase: O165_028050.
(S)-2-Methylbutanoyl-CoA => 2-Methylbut-2-enoyl-CoA. (S)-2-Methylbutanoyl-CoA + Acceptor <=> 2-Methylbut-2-enoyl-CoA + Reduced acceptor (R03172, EC 1.3.8.1). Catalysed by butyryl-CoA dehydrogenase: O165_014290.
2-Methylbut-2-enoyl-CoA => (2S,3S)-3-Hydroxy-2-methylbutanoyl-CoA. (2S,3S)-3-Hydroxy-2-methylbutanoyl-CoA <=> 2-Methylbut-2-enoyl-CoA + H2O (R04204, EC 4.2.1.17). Catalysed by enoyl-CoA hydratase: O165_009560, O165_009855, O165_014285, O165_024265; 3-hydroxyacyl-CoA dehydrogenase / enoyl-CoA hydratase / 3-hydroxybutyryl-CoA epimerase / enoyl-CoA isomerase: fadB (O165_004555).
(2S,3S)-3-Hydroxy-2-methylbutanoyl-CoA <=> 2-Methylacetoacetyl-CoA. (2S,3S)-3-Hydroxy-2-methylbutanoyl-CoA + NAD+ <=> 2-Methylacetoacetyl-CoA + NADH + H+ (R04203, EC 1.1.1.35). Catalysed by 3-hydroxyacyl-CoA dehydrogenase / enoyl-CoA hydratase / 3-hydroxybutyryl-CoA epimerase / enoyl-CoA isomerase: fadB.
2-Methylacetoacetyl-CoA => Propanoyl-CoA + Acetyl-CoA. Propanoyl-CoA + Acetyl-CoA <=> CoA + 2-Methylacetoacetyl-CoA (R00927, EC 2.3.1.16). Catalysed by acetyl-CoA acyltransferase: fadA (O165_004560).
Acetyl-CoA <=> Acetoacetyl-CoA. 2 Acetyl-CoA <=> CoA + Acetoacetyl-CoA (R00238, EC 2.3.1.16, 2.3.1.9). Catalysed by acetyl-CoA C-acetyltransferase: O165_007660, O165_011895, O165_014295, O165_018745, O165_019205; acetyl-CoA acyltransferase: fadA.
Acetyl-CoA + Acetoacetyl-CoA => (S)-3-Hydroxy-3-methylglutaryl-CoA. (S)-3-Hydroxy-3-methylglutaryl-CoA + CoA <=> Acetyl-CoA + H2O + Acetoacetyl-CoA (R01978, EC 2.3.3.10). Catalysed by hydroxymethylglutaryl-CoA synthase: O165_003890.
2-Methylpropanoyl-CoA => 2-Methylprop-2-enoyl-CoA. 2-Methylpropanoyl-CoA + Acceptor <=> 2-Methylprop-2-enoyl-CoA + Reduced acceptor (R02661, EC 1.3.8.1). Catalysed by butyryl-CoA dehydrogenase: O165_014290.
2-Methylprop-2-enoyl-CoA => (S)-3-Hydroxyisobutyryl-CoA. 2-Methylprop-2-enoyl-CoA + H2O <=> (S)-3-Hydroxyisobutyryl-CoA (R04224, EC 4.2.1.17). Catalysed by enoyl-CoA hydratase: O165_009560, O165_009855, O165_014285, O165_024265; 3-hydroxyacyl-CoA dehydrogenase / enoyl-CoA hydratase / 3-hydroxybutyryl-CoA epimerase / enoyl-CoA isomerase: fadB.
3-Methylcrotonyl-CoA <=> 3-Hydroxyisovaleryl-CoA. 3-Hydroxyisovaleryl-CoA <=> 3-Methylcrotonyl-CoA + H2O (R04137, EC 4.2.1.17). Catalysed by enoyl-CoA hydratase: O165_009560, O165_009855, O165_014285, O165_024265; 3-hydroxyacyl-CoA dehydrogenase / enoyl-CoA hydratase / 3-hydroxybutyryl-CoA epimerase / enoyl-CoA isomerase: fadB.
Acetoacetate => Acetoacetyl-CoA. ATP + Acetoacetate + CoA <=> AMP + Diphosphate + Acetoacetyl-CoA (R01357, EC 6.2.1.16). Catalysed by acetoacetyl-CoA synthetase: O165_010385.
L-Valine <=> 3-Methyl-2-oxobutanoic acid. L-Valine + 2-Oxoglutarate <=> 3-Methyl-2-oxobutanoic acid + L-Glutamate (R01214, EC 2.6.1.42). Catalysed by branched-chain amino acid aminotransferase: O165_008060.
L-Valine <=> 3-Methyl-2-oxobutanoic acid. L-Valine + H2O + NAD+ <=> 3-Methyl-2-oxobutanoic acid + Ammonia + NADH + H+ (R01434, EC 1.4.1.9). Catalysed by leucine dehydrogenase: O165_028050.
2-Methyl-3-oxopropanoate => Propanoyl-CoA. 2-Methyl-3-oxopropanoate + CoA + NAD+ <=> Propanoyl-CoA + CO2 + NADH + H+ (R00922, EC 1.2.1.27). Catalysed by malonate-semialdehyde dehydrogenase (acetylating) / methylmalonate-semialdehyde dehydrogenase: O165_019130, O165_027255.
L-Isoleucine <=> (S)-3-Methyl-2-oxopentanoic acid. L-Isoleucine + 2-Oxoglutarate <=> (S)-3-Methyl-2-oxopentanoic acid + L-Glutamate (R02199, EC 2.6.1.42). Catalysed by branched-chain amino acid aminotransferase: O165_008060.
L-3-Aminoisobutanoate <=> (S)-Methylmalonate semialdehyde. L-Alanine + (S)-Methylmalonate semialdehyde <=> Pyruvate + L-3-Aminoisobutanoate (R04187, EC 2.6.1.18). Catalysed by beta-alanine--pyruvate transaminase: O165_019135.

The pathway described above: Valine, leucine and isoleucine degradation - Pseudomonas soli
KEGG pathway pmos00280
Class: Metabolism > Amino acid metabolism

[Modules complete in this genome]
Leucine degradation, leucine => acetoacetate + acetyl-CoA (M00036)
